Pathway: Phenylalanine metabolism - Bacillus mycoides WSBC 10204
KEGG pathway bww00360
Organism: Bacillus mycoides WSBC 10204 (Prokaryotes > Bacteria > Bacilli > Bacillus)
The steps and any description are KEGG's general ones. This genome's genes are matched to them by orthology.
Class: Metabolism > Amino acid metabolism

Reactions:
- 2-Hydroxy-6-ketononatrienedioate => 2-Hydroxy-2,4-pentadienoate. 2-Hydroxy-6-ketononatrienedioate + H2O <=> 2-Hydroxy-2,4-pentadienoate + Fumarate (R06789, EC 3.7.1.14). Catalysed by 2-hydroxy-6-oxonona-2,4-dienedioate hydrolase: bwei_1512.
- (3S)-3-Hydroxyadipyl-CoA => 3-Oxoadipyl-CoA. (3S)-3-Hydroxyadipyl-CoA + NAD+ <=> 3-Oxoadipyl-CoA + NADH + H+ (R06941, EC 1.1.1.157). Catalysed by 3-hydroxybutyryl-CoA dehydrogenase: hbd (bwei_4434).
- 2-Hydroxy-6-oxonona-2,4-diene-1,9-dioate => Succinate + 2-Hydroxy-2,4-pentadienoate. 2-Hydroxy-2,4-pentadienoate + Succinate <=> 2-Hydroxy-6-oxonona-2,4-diene-1,9-dioate + H2O (R02603, EC 3.7.1.14). Catalysed by 2-hydroxy-6-oxonona-2,4-dienedioate hydrolase: bwei_1512.
- Phenylpyruvate <=> L-Phenylalanine. L-Phenylalanine + 2-Oxoglutarate <=> Phenylpyruvate + L-Glutamate (R00694, EC 2.6.1.1, 2.6.1.9). Catalysed by aspartate aminotransferase: aspB1 (bwei_3445); histidinol-phosphate aminotransferase: hisC1 (bwei_2075), hisC2 (bwei_3473).
- Phenylpyruvate => 2-Hydroxyphenylacetate. Phenylpyruvate + Oxygen <=> 2-Hydroxyphenylacetate + CO2 (R01372, EC 1.13.11.27). Catalysed by 4-hydroxyphenylpyruvate dioxygenase: hppD (bwei_5503).
- D-Phenylalanine <=> Phenylpyruvate. D-Phenylalanine + 2-Oxoglutarate <=> Phenylpyruvate + D-Glutamate (R01582, EC 2.6.1.21). Catalysed by D-alanine transaminase: dat1 (bwei_2785), dat2 (bwei_4555).
- L-Phenylalanine => Phenylpyruvate. L-Phenylalanine + H2O + Oxygen <=> Phenylpyruvate + Ammonia + Hydrogen peroxide (R00689, EC 1.4.3.2). Catalysed by L-amino-acid oxidase: bwei_2998, yobN (bwei_3087).
- 2-Phenylacetamide => Phenylacetic acid. 2-Phenylacetamide + H2O <=> Phenylacetic acid + Ammonia (R02540, EC 3.5.1.4). Catalysed by amidase: amd (bwei_2288), gatA2 (bwei_2955), gatA1 (bwei_3091).
- L-Phenylalanine => L-Tyrosine. Tetrahydrobiopterin + L-Phenylalanine + Oxygen <=> Dihydrobiopterin + L-Tyrosine + H2O (R01795, EC 1.14.16.1). Catalysed by phenylalanine-4-hydroxylase: pah (bwei_0581).
- Phenylethyl alcohol <=> Phenylacetaldehyde. Phenylethyl alcohol + NAD+ <=> Phenylacetaldehyde + NADH + H+ (R02611, EC 1.1.1.90). Catalysed by aryl-alcohol dehydrogenase: xylB (bwei_1309).
